Pathway: Mismatch repair - Marinobacter salarius
KEGG pathway msr03430
Organism: Marinobacter salarius (Prokaryotes > Bacteria > other Gammaproteobacteria > Marinobacter)
Genes are placed on KEGG's reference pathway by orthology. The organism may not use every step.
Class: Genetic Information Processing > Replication and repair

DNA mismatch repair (MMR) is a highly conserved biological pathway that plays a key role in maintaining genomic stability. MMR corrects DNA mismatches generated during DNA replication, thereby preventing mutations from becoming permanent in dividing cells. MMR also suppresses homologous recombination and was recently shown to play a role in DNA damage signaling. Defects in MMR are associated with genome-wide instability, predisposition to certain types of cancer including HNPCC, resistance to certain chemotherapeutic agents, and abnormalities in meiosis and sterility in mammalian systems. The Escherichia coli MMR pathway has been extensively studied and is well characterized. In E. coli, the mismatch-activated MutS-MutL-ATP complex licenses MutH to incise the nearest unmethylated GATC sequence. UvrD and an exonuclease generate a gap. This gap is filled by pol III and DNA ligase. The GATC sites are then methylated by Dam. Several human MMR proteins have been identified based on their homology to E. coli MMR proteins. These include human homologs of MutS and MutL. Although E. coli MutS and MutL proteins are homodimers, human MutS and MutL homologs are heterodimers. The role of hemimethylated dGATC sites as a signal for strand discrimination is not conserved from E. coli to human. Human MMR is presumed to be nick-directed in vivo, and is thought to discriminate daughter and template strands using a strand-specific nick.

Genes
- uvrD (AU15_01580): DNA-dependent helicase [K03657; EC 5.6.2.4]
- sbcB (AU15_01255): exonuclease I [K01141; EC 3.1.11.1]
- AU15_13265: exodeoxyribonuclease [K03601; EC 3.1.11.6]
- AU15_08380: exodeoxyribonuclease VII small subunit [K03602; EC 3.1.11.6]
- AU15_19735: single-stranded DNA-binding protein [K03111]
- AU15_04155: DNA polymerase III subunit beta [K02338; EC 2.7.7.7]
- AU15_00740: DNA polymerase III subunit delta [K02340; EC 2.7.7.7]
- AU15_07460: DNA-directed DNA polymerase [K02341; EC 2.7.7.7]
- AU15_18975: DNA polymerase III subunit epsilon [K02342; EC 2.7.7.7]
- AU15_07665: DNA polymerase III subunit epsilon [K02342; EC 2.7.7.7]
- AU15_16365: DNA polymerase III subunit chi [K02339; EC 2.7.7.7]
- AU15_19605: DNA adenine methylase [K06223; EC 2.1.1.72]
